A KEGG organism pathway
Organism: Ammonicoccus fulvus (Prokaryotes > Bacteria > Actinomycetota > Ammonicoccus)
Projected from a reference pathway through KEGG orthologs, so not all of it need apply to this organism.

Reaction sequence 1:
1) IMP => Xanthosine 5'-phosphate. IMP + NAD+ + H2O <=> Xanthosine 5'-phosphate + NADH + H+ (R01130, EC 1.1.1.205). Catalysed by IMP dehydrogenase: AADG42_16185, guaB (AADG42_16190).
2) Xanthosine 5'-phosphate => GMP. ATP + Xanthosine 5'-phosphate + Ammonia <=> AMP + Diphosphate + GMP (R01230, EC 6.3.5.2). Catalysed by GMP synthase (glutamine-hydrolysing): AADG42_13510, guaA (AADG42_16150). Alternatively: ATP + Xanthosine 5'-phosphate + L-Glutamine + H2O <=> AMP + Diphosphate + GMP + L-Glutamate (R01231, EC 6.3.5.2). Catalysed by GMP synthase (glutamine-hydrolysing): AADG42_13510, guaA.
3) GMP <=> GDP. ATP + GMP <=> ADP + GDP (R00332, EC 2.7.4.8). Catalysed by guanylate kinase: gmk (AADG42_09520).
4) GDP <=> GTP. ATP + GDP <=> ADP + GTP (R00330, EC 2.7.4.6). Catalysed by nucleoside-diphosphate kinase: ndk (AADG42_06880).

Reaction sequence 2:
1) IMP => N6-(1,2-Dicarboxyethyl)-AMP. GTP + IMP + L-Aspartate <=> GDP + Orthophosphate + N6-(1,2-Dicarboxyethyl)-AMP (R01135, EC 6.3.4.4). Catalysed by adenylosuccinate synthase: AADG42_01460.
2) N6-(1,2-Dicarboxyethyl)-AMP => AMP. N6-(1,2-Dicarboxyethyl)-AMP <=> Fumarate + AMP (R01083, EC 4.3.2.2). Catalysed by adenylosuccinate lyase: purB (AADG42_01470).
3) AMP <=> ADP. ATP + AMP <=> 2 ADP (R00127, EC 2.7.4.3). Catalysed by adenylate kinase: AADG42_16585.
4) ADP <=> ATP. ATP + NDP <=> ADP + Nucleoside triphosphate (R00331, EC 2.7.4.6). Catalysed by nucleoside-diphosphate kinase: ndk.

Reaction sequence 3 (genes listed for only part of it):
1) 5-Phospho-alpha-D-ribose 1-diphosphate + L-Glutamine => 5-Phosphoribosylamine. 5-Phosphoribosylamine + Diphosphate + L-Glutamate <=> L-Glutamine + 5-Phospho-alpha-D-ribose 1-diphosphate + H2O (R01072, EC 2.4.2.14). Catalysed by amidophosphoribosyltransferase: purF (AADG42_01790).
2) 5-Phosphoribosylamine => 5'-Phosphoribosylglycinamide. ATP + 5-Phosphoribosylamine + Glycine <=> ADP + Orthophosphate + 5'-Phosphoribosylglycinamide (R04144, EC 6.3.4.13). Catalysed by phosphoribosylamine---glycine ligase: purD (AADG42_01465).
3) 5'-Phosphoribosylglycinamide => 5'-Phosphoribosyl-N-formylglycinamide. 10-Formyltetrahydrofolate + 5'-Phosphoribosylglycinamide <=> Tetrahydrofolate + 5'-Phosphoribosyl-N-formylglycinamide (R04325, EC 2.1.2.2). Catalysed by phosphoribosylglycinamide formyltransferase 1: purN (AADG42_16075).
4) 5'-Phosphoribosyl-N-formylglycinamide => 2-(Formamido)-N1-(5'-phosphoribosyl)acetamidine. ATP + 5'-Phosphoribosyl-N-formylglycinamide + L-Glutamine + H2O <=> ADP + Orthophosphate + 2-(Formamido)-N1-(5'-phosphoribosyl)acetamidine + L-Glutamate (R04463, EC 6.3.5.3). Catalysed by phosphoribosylformylglycinamidine synthase: purL (AADG42_11235); phosphoribosylformylglycinamidine synthase subunit PurQ / glutaminase: AADG42_01510; phosphoribosylformylglycinamidine synthase subunit PurL: AADG42_01520.
5) 2-(Formamido)-N1-(5'-phosphoribosyl)acetamidine => Aminoimidazole ribotide. ATP + 2-(Formamido)-N1-(5'-phosphoribosyl)acetamidine <=> ADP + Orthophosphate + Aminoimidazole ribotide (R04208, EC 6.3.3.1). Catalysed by phosphoribosylformylglycinamidine cyclo-ligase: purM (AADG42_01795).
6) Aminoimidazole ribotide => 5-Carboxyamino-1-(5-phospho-D-ribosyl)imidazole. ATP + Aminoimidazole ribotide + HCO3- <=> ADP + Orthophosphate + 5-Carboxyamino-1-(5-phospho-D-ribosyl)imidazole (R07404, EC 6.3.4.18). Catalysed by 5-(carboxyamino)imidazole ribonucleotide synthase: AADG42_06155.
7) 5-Carboxyamino-1-(5-phospho-D-ribosyl)imidazole <=> 1-(5-Phospho-D-ribosyl)-5-amino-4-imidazolecarboxylate (R07405, EC 5.4.99.18). Catalysed by 5-(carboxyamino)imidazole ribonucleotide mutase: purE (AADG42_06160).
8) 1-(5-Phospho-D-ribosyl)-5-amino-4-imidazolecarboxylate <=> 1-(5'-Phosphoribosyl)-5-amino-4-(N-succinocarboxamide)-imidazole. Reaction R04591. No gene is listed for this step.
9) 1-(5'-Phosphoribosyl)-5-amino-4-(N-succinocarboxamide)-imidazole <=> 1-(5'-Phosphoribosyl)-5-amino-4-imidazolecarboxamide. 1-(5'-Phosphoribosyl)-5-amino-4-(N-succinocarboxamide)-imidazole <=> Fumarate + 1-(5'-Phosphoribosyl)-5-amino-4-imidazolecarboxamide (R04559, EC 4.3.2.2). Catalysed by adenylosuccinate lyase: purB.
10) 1-(5'-Phosphoribosyl)-5-amino-4-imidazolecarboxamide => 1-(5'-Phosphoribosyl)-5-formamido-4-imidazolecarboxamide. 10-Formyltetrahydrofolate + 1-(5'-Phosphoribosyl)-5-amino-4-imidazolecarboxamide <=> Tetrahydrofolate + 1-(5'-Phosphoribosyl)-5-formamido-4-imidazolecarboxamide (R04560, EC 2.1.2.3). Catalysed by phosphoribosylaminoimidazolecarboxamide formyltransferase / IMP cyclohydrolase: purH (AADG42_16070).
11) 1-(5'-Phosphoribosyl)-5-formamido-4-imidazolecarboxamide <=> IMP. IMP + H2O <=> 1-(5'-Phosphoribosyl)-5-formamido-4-imidazolecarboxamide (R01127, EC 3.5.4.10). Catalysed by phosphoribosylaminoimidazolecarboxamide formyltransferase / IMP cyclohydrolase: purH.

Reaction sequence 4:
1) ADP => dADP. dADP + Thioredoxin disulfide + H2O <=> Thioredoxin + ADP (R02017, EC 1.17.4.1). Catalysed by ribonucleoside-diphosphate reductase alpha chain: AADG42_11670.
2) dADP <=> dATP. ATP + dADP <=> ADP + dATP (R01137, EC 2.7.4.6). Catalysed by nucleoside-diphosphate kinase: ndk.
3) New starting compound: GDP => dGDP. dGDP + Thioredoxin disulfide + H2O <=> GDP + Thioredoxin (R02019, EC 1.17.4.1). Catalysed by ribonucleoside-diphosphate reductase alpha chain: AADG42_11670.
4) dGDP <=> dGTP. ATP + dGDP <=> ADP + dGTP (R01857, EC 2.7.4.6). Catalysed by nucleoside-diphosphate kinase: ndk.
5) New starting compound: CDP => dCDP. dCDP + Thioredoxin disulfide + H2O <=> Thioredoxin + CDP (R02024, EC 1.17.4.1). Catalysed by ribonucleoside-diphosphate reductase alpha chain: AADG42_11670.
6) dCDP => dCTP. ATP + dCDP <=> ADP + dCTP (R02326, EC 2.7.4.6). Catalysed by nucleoside-diphosphate kinase: ndk.
7) New starting compound: UDP => dUDP. dUDP + Thioredoxin disulfide + H2O <=> Thioredoxin + UDP (R02018, EC 1.17.4.1). Catalysed by ribonucleoside-diphosphate reductase alpha chain: AADG42_11670.
8) dUDP => dUTP. ATP + dUDP <=> ADP + dUTP (R02331, EC 2.7.4.6). Catalysed by nucleoside-diphosphate kinase: ndk.

Reaction sequence 5 (genes listed for only part of it):
1) AMP => IMP. Reaction R00181. No gene is listed for this step.
2) IMP => Inosine. IMP + H2O <=> Inosine + Orthophosphate (R01126, EC 3.1.3.5). Catalysed by 5'-nucleotidase: AADG42_00115.
3) From the substrate of step 1: AMP => Adenosine. AMP + H2O <=> Adenosine + Orthophosphate (R00183, EC 3.1.3.5). Catalysed by 5'-nucleotidase: AADG42_00115.
4) Adenosine => Inosine. Adenosine + H2O <=> Inosine + Ammonia (R01560, EC 3.5.4.4). Catalysed by adenosine deaminase: AADG42_05955; purine-nucleoside/S-methyl-5'-thioadenosine phosphorylase / adenosine deaminase: AADG42_13620.
5) Inosine <=> Hypoxanthine. Inosine + Orthophosphate <=> Hypoxanthine + alpha-D-Ribose 1-phosphate (R01863, EC 2.4.2.1). Catalysed by purine-nucleoside phosphorylase: AADG42_06015; purine-nucleoside/S-methyl-5'-thioadenosine phosphorylase / adenosine deaminase: AADG42_13620.
6) Hypoxanthine => Xanthine. Reaction R01768 or R01769. No gene is listed for this step.
7) Xanthine => Urate. Reaction R02103 or R02107. No gene is listed for this step.

Reaction sequence 6 (genes listed for only part of it):
1) GMP => Guanosine. GMP + H2O <=> Guanosine + Orthophosphate (R01227, EC 3.1.3.5). Catalysed by 5'-nucleotidase: AADG42_00115.
2) Guanosine <=> Guanine. Guanosine + Orthophosphate <=> Guanine + alpha-D-Ribose 1-phosphate (R02147, EC 2.4.2.1). Catalysed by purine-nucleoside phosphorylase: AADG42_06015; purine-nucleoside/S-methyl-5'-thioadenosine phosphorylase / adenosine deaminase: AADG42_13620.
3) Guanine => Xanthine. Reaction R01676. No gene is listed for this step.
4) Xanthine => Urate. Reaction R02103 or R02107. No gene is listed for this step.

Further reactions:
  D-Ribose 5-phosphate => 5-Phospho-alpha-D-ribose 1-diphosphate. ATP + D-Ribose 5-phosphate <=> AMP + 5-Phospho-alpha-D-ribose 1-diphosphate (R01049, EC 2.7.6.1). Catalysed by ribose-phosphate pyrophosphokinase: AADG42_05335, AADG42_15555.
  1-(5'-Phosphoribosyl)-5-amino-4-imidazolecarboxamide <=> 5-Amino-4-imidazolecarboxyamide. 1-(5'-Phosphoribosyl)-5-amino-4-imidazolecarboxamide + Diphosphate <=> 5-Amino-4-imidazolecarboxyamide + 5-Phospho-alpha-D-ribose 1-diphosphate (R04378, EC 2.4.2.7). Catalysed by adenine phosphoribosyltransferase: AADG42_09095.
  Hypoxanthine => IMP. IMP + Diphosphate <=> Hypoxanthine + 5-Phospho-alpha-D-ribose 1-diphosphate (R01132, EC 2.4.2.8). Catalysed by hypoxanthine phosphoribosyltransferase: hpt (AADG42_04720).
  Adenine <=> Deoxyadenosine. Deoxyadenosine + Orthophosphate <=> Adenine + 2-Deoxy-D-ribose 1-phosphate (R02557, EC 2.4.2.1). Catalysed by purine-nucleoside phosphorylase: AADG42_06015.
  dAMP <=> dADP. ATP + dAMP <=> ADP + dADP (R01547, EC 2.7.4.3). Catalysed by adenylate kinase: AADG42_16585.
  dAMP <=> Deoxyadenosine. dAMP + H2O <=> Deoxyadenosine + Orthophosphate (R02088, EC 3.1.3.5). Catalysed by 5'-nucleotidase: AADG42_00115.
  Deoxyadenosine => Deoxyinosine. Deoxyadenosine + H2O <=> Deoxyinosine + Ammonia (R02556, EC 3.5.4.4). Catalysed by adenosine deaminase: AADG42_05955.
  Deoxyinosine <=> Hypoxanthine. Deoxyinosine + Orthophosphate <=> Hypoxanthine + 2-Deoxy-D-ribose 1-phosphate (R02748, EC 2.4.2.1). Catalysed by purine-nucleoside phosphorylase: AADG42_06015.
  AMP <=> Adenine. AMP + Diphosphate <=> Adenine + 5-Phospho-alpha-D-ribose 1-diphosphate (R00190, EC 2.4.2.7). Catalysed by adenine phosphoribosyltransferase: AADG42_09095.
  Inosine => Hypoxanthine. Inosine + H2O <=> Hypoxanthine + D-Ribose (R01770, EC 3.2.2.2). Catalysed by inosine/uridine nucleosidase: AADG42_16695.
  Adenosine <=> Adenine. Adenosine + Orthophosphate <=> Adenine + alpha-D-Ribose 1-phosphate (R01561, EC 2.4.2.1). Catalysed by purine-nucleoside phosphorylase: AADG42_06015; purine-nucleoside/S-methyl-5'-thioadenosine phosphorylase / adenosine deaminase: AADG42_13620.
  Xanthine => Xanthosine 5'-phosphate. Xanthosine 5'-phosphate + Diphosphate <=> Xanthine + 5-Phospho-alpha-D-ribose 1-diphosphate (R02142, EC 2.4.2.8). Catalysed by hypoxanthine phosphoribosyltransferase: hpt.
  Xanthosine 5'-phosphate => Xanthosine. Xanthosine 5'-phosphate + H2O <=> Xanthosine + Orthophosphate (R02719, EC 3.1.3.5). Catalysed by 5'-nucleotidase: AADG42_00115.
  Xanthosine <=> Xanthine. Xanthosine + Orthophosphate <=> Xanthine + alpha-D-Ribose 1-phosphate (R02297, EC 2.4.2.1). Catalysed by purine-nucleoside phosphorylase: AADG42_06015.
  Urea => HCO3- + Ammonia. Urea + 2 H2O <=> HCO3- + 2 Ammonia (R13420, EC 3.5.1.5). Catalysed by urease subunit alpha: ureC (AADG42_18855); urease subunit gamma/beta: AADG42_18850.
  ADP => P1,P4-Bis(5'-adenosyl)tetraphosphate. ADP + ATP <=> Orthophosphate + P1,P4-Bis(5'-adenosyl)tetraphosphate (R00126, EC 2.7.7.53). Catalysed by ATP adenylyltransferase: AADG42_11115.
  GMP => IMP. IMP + Ammonia + NADP+ <=> GMP + NADPH + H+ (R01134, EC 1.7.1.7). Catalysed by GMP reductase: AADG42_14020.
  Guanine => GMP. GMP + Diphosphate <=> Guanine + 5-Phospho-alpha-D-ribose 1-diphosphate (R01229, EC 2.4.2.8). Catalysed by hypoxanthine phosphoribosyltransferase: hpt.
  dGTP => dGMP. dGTP + H2O <=> dGMP + Diphosphate (R01855, EC 3.6.1.-). Catalysed by XTP/dITP diphosphohydrolase: rdgB (AADG42_06385).
  dGMP <=> Deoxyguanosine. dGMP + H2O <=> Deoxyguanosine + Orthophosphate (R01968, EC 3.1.3.5). Catalysed by 5'-nucleotidase: AADG42_00115.
  dGMP <=> dGDP. ATP + dGMP <=> ADP + dGDP (R02090, EC 2.7.4.8). Catalysed by guanylate kinase: gmk.
  N6-Succino-2-amino-2'-deoxyadenylate => dZMP. N6-Succino-2-amino-2'-deoxyadenylate <=> dZMP + Fumarate (R12851, EC 4.3.2.2). Catalysed by adenylosuccinate lyase: purB.
  dZMP => dZDP. dZMP + ATP <=> dZDP + ADP (R12852, EC 2.7.4.8). Catalysed by guanylate kinase: gmk.
  dZDP => dZTP. dZDP + ATP <=> dZTP + ADP (R12853, EC 2.7.4.6). Catalysed by nucleoside-diphosphate kinase: ndk.
  Deoxyguanosine <=> Guanine. Deoxyguanosine + Orthophosphate <=> Guanine + 2-Deoxy-D-ribose 1-phosphate (R01969, EC 2.4.2.1). Catalysed by purine-nucleoside phosphorylase: AADG42_06015.
  dGTP => Deoxyguanosine. dGTP + H2O <=> Deoxyguanosine + Triphosphate (R01856, EC 3.1.5.1). Catalysed by dGTPase: dgt (AADG42_00205), AADG42_07510.
  GTP => Guanosine 3'-diphosphate 5'-triphosphate. ATP + GTP <=> AMP + Guanosine 3'-diphosphate 5'-triphosphate (R00429, EC 2.7.6.5). Catalysed by GTP diphosphokinase / guanosine-3',5'-bis(diphosphate) 3'-diphosphatase: AADG42_09105; GTP pyrophosphokinase: AADG42_07790.
  Guanosine 3'-diphosphate 5'-triphosphate <=> Guanosine 3',5'-bis(diphosphate). Guanosine 3'-diphosphate 5'-triphosphate + H2O <=> Guanosine 3',5'-bis(diphosphate) + Orthophosphate (R03409, EC 3.6.1.11, 3.6.1.40). Catalysed by exopolyphosphatase / guanosine-5'-triphosphate,3'-diphosphate pyrophosphatase: AADG42_04975, AADG42_15350.
  Guanosine 3',5'-bis(diphosphate) <=> GDP. Guanosine 3',5'-bis(diphosphate) + H2O <=> GDP + Diphosphate (R00336, EC 3.1.7.2). Catalysed by GTP diphosphokinase / guanosine-3',5'-bis(diphosphate) 3'-diphosphatase: AADG42_09105.
  IDP <=> ITP. ATP + IDP <=> ADP + ITP (R00722, EC 2.7.4.6). Catalysed by nucleoside-diphosphate kinase: ndk.
  ITP => IMP. ITP + H2O <=> IMP + Diphosphate (R00720, EC 3.6.1.66). Catalysed by XTP/dITP diphosphohydrolase: rdgB.
  alpha-D-Ribose 1-phosphate <=> D-Ribose 5-phosphate (R01057, EC 5.4.2.2). Catalysed by phosphoglucomutase: pgm (AADG42_08745).
  XTP => Xanthosine 5'-phosphate. XTP + H2O <=> Xanthosine 5'-phosphate + Diphosphate (R02720, EC 3.6.1.66). Catalysed by XTP/dITP diphosphohydrolase: rdgB.
  dIDP <=> dITP. ATP + dIDP <=> ADP + dITP (R03530, EC 2.7.4.6). Catalysed by nucleoside-diphosphate kinase: ndk.
  dITP => 2'-Deoxyinosine 5'-phosphate. dITP + H2O <=> 2'-Deoxyinosine 5'-phosphate + Diphosphate (R03531, EC 3.6.1.66). Catalysed by XTP/dITP diphosphohydrolase: rdgB.
  Sulfate => Adenylyl sulfate. ATP + Sulfate <=> Diphosphate + Adenylyl sulfate (R00529, EC 2.7.7.4). Catalysed by sulfate adenylyltransferase subunit 1: AADG42_10955; sulfate adenylyltransferase subunit 2: cysD (AADG42_10960).
  Adenylyl sulfate => P1,P4-Bis(5'-adenosyl)tetraphosphate. Adenylyl sulfate + ATP <=> Sulfate + P1,P4-Bis(5'-adenosyl)tetraphosphate (R01618, EC 2.7.7.53). Catalysed by ATP adenylyltransferase: AADG42_11115.

The pathway described above: Purine metabolism - Ammonicoccus fulvus
KEGG pathway afuv00230
Class: Metabolism > Nucleotide metabolism

Modules complete in this genome:
  Adenine ribonucleotide biosynthesis, IMP => ADP,ATP (M00049)
  Guanine ribonucleotide biosynthesis, IMP => GDP,GTP (M00050)
  PRPP biosynthesis, ribose-5P => PRPP (M00005)
